EMBL GEMs Acetobacter cibinongensis 4H 1: Nitrogen metabolism
Organism: Acetobacter cibinongensis 4H 1
8 reactions and 5 genes.
The model file names no subsystems; reactions are grouped by the subsystem or pathway that their identifiers have in BiGG, VMH, KEGG or MetaCyc, so a group may be only a fragment of its pathway.

1. L-glutamate ferredoxin oxidoreductase, EC 1.4.7.1
   2-Oxoglutarate + L-Glutamine + 2 H+ + 2 Reduced ferredoxin -> 2 L-Glutamate + 2 Oxidized ferredoxin  (cytosol)
   Genes: WP_048837657.1

2. GLYCL 2, EC 2.1.2.10
   CO2 + 5,10-Methylenetetrahydrofolate + NADH + Ammonium -> Glycine + NAD+ + 5,6,7,8-Tetrahydrofolate  (cytosol)
   Genes: WP_048837519.1

3. Carboxylic acid dissociation
   CO2 + H2O <-> Carbonic acid  (cytosol)
   Genes: WP_048838470.1

4. Nitrate reductase (Menaquinol-8) (periplasm), EC 1.7.99.4
   Menaquinol 8 [cytosol] + Nitrate [periplasm] -> Menaquinone 8 [cytosol] + H2O [periplasm] + Nitrite [periplasm]

5. Nitric oxide dioxygenase, EC 1.14.12.17
   NADH + 2 Nitric oxide + 2 O2 -> H+ + NAD+ + 2 Nitrate  (cytosol)
   Genes: WP_048837369.1

6. Ferredoxin-nitrate reductase, EC 1.7.7.2
   2 H+ + Nitrate + 2 Reduced ferredoxin -> H2O + Nitrite + 2 Oxidized ferredoxin  (cytosol)
   Genes: WP_048837483.1

7. Ferredoxin-Nitrite Reductase, EC 1.7.7.1
   8 H+ + Nitrite + 6 Reduced ferredoxin -> 2 H2O + Ammonium + 6 Oxidized ferredoxin  (cytosol)

8. Nitric oxide dioxygenase, EC 1.14.12.17
   NADPH + 2 Nitric oxide + 2 O2 -> H+ + NADP+ + 2 Nitrate  (cytosol)
   Genes: WP_048837369.1

Genes: WP_048837657.1, WP_048837519.1, WP_048838470.1, WP_048837483.1, WP_048837369.1